Organism: Shouchella lonarensis. Proteins placed by automatic annotation (unreviewed entries).

Sub-pathway: N-formimidoyl-L-glutamate from L-histidine
Step 1 of 3: histidine ammonia-lyase (EC 4.3.1.3). Genes: hutH (SAMN05421737_10251, A0A1G6GV28)
  L-histidine = trans-urocanate + NH4(+) [RHEA:21232]
Step 2 of 3: urocanate hydratase (EC 4.2.1.49). Genes: hutU (SAMN05421737_102199, A0A1G6H051)
  4-imidazolone-5-propanoate = trans-urocanate + H2O [RHEA:13101]
Step 3 of 3: imidazolonepropionase (EC 3.5.2.7). Genes: hutI (SAMN05421737_102200, A0A1G6H0T2)
  4-imidazolone-5-propanoate + H2O = N-formimidoyl-L-glutamate [RHEA:23660]

Pathway: L-histidine degradation into L-glutamate (amino-acid degradation) in Shouchella lonarensis.
